Tyrosine metabolism in Pseudodonghicola xiamenensis DSM 18339
Subsystem of EMBL GEMs Pseudodonghicola xiamenensis DSM 18339, a genome-scale metabolic model of Pseudodonghicola xiamenensis DSM 18339. It holds 6 reactions and 6 genes.
The model file names no subsystems; reactions are grouped by the subsystem or pathway that their identifiers have in BiGG, VMH, KEGG or MetaCyc, so a group may be only a fragment of its pathway.

1. 4 Hydroxyphenylpyruvateoxygen oxidoreductase, EC 1.13.11.27
   3-(4-Hydroxyphenyl)pyruvate + O2 → CO2 + Homogentisate  (cytosol)

2. Homogentisateoxygen 1 2 oxidoreductase  decyclizing, EC 1.13.11.5
   O2 + Homogentisate → H+ + 4 Maleylacetoacetate  (cytosol)
   Genes: WP_028094817.1

3. Maleylacetoacetate isomerase, EC 5.2.1.2
   4 Maleylacetoacetate → 4 Fumarylacetoacetate  (cytosol)
   Genes: WP_028094824.1

4. Fumarylacetoacetase, EC 3.7.1.2
   H2O + 4 Fumarylacetoacetate → Acetoacetate + Fumarate + H+  (cytosol)
   Genes: WP_028094818.1

5. 2-hydroxyhepta-2,4-diene-1,7-dioate isomerase
   2-Hydroxyhepta-2-4-dienedioate ⇌ 2-Oxohept-3-ene-1,7-dioate  (cytosol)
   Genes: WP_028094735.1 or WP_028094830.1

6. 2-oxo-hept-3-ene-1,7-dioate hydratase, EC 4.2.1.-
   H2O + 2-Oxohept-3-ene-1,7-dioate → 2,4-Dihydroxyhept-2-enedioate  (cytosol)
   Genes: WP_028094831.1

Genes: WP_028094818.1, WP_028094817.1, WP_028094735.1, WP_028094830.1, WP_028094824.1, WP_028094831.1